Organism: Metschnikowia aff. pulcherrima. Proteins placed by automatic annotation (unreviewed entries).

Other members. Genes: MPUL0G01770 (METSCH_G01770, A0A4P6XYC7)

Pathway: pyridoxal 5'-phosphate salvage (cofactor metabolism) in Metschnikowia aff. pulcherrima.
